A KEGG organism pathway
Organism: Tannerella forsythia (Prokaryotes > Bacteria > Bacteroidota > Tannerella)
Derived from the reference map by orthology, which does not show that the pathway is active here.

Reactions:
- L-Aspartate => L-Asparagine. ATP + L-Aspartate + Ammonia <=> AMP + Diphosphate + L-Asparagine (R00483, EC 6.3.1.1). Catalysed by aspartate--ammonia ligase: asnA (BFO_2318).
- L-Asparagine => L-Aspartate. L-Asparagine + H2O <=> L-Aspartate + Ammonia (R00485, EC 3.5.1.1). Catalysed by L-asparaginase: BFO_0184.
- Dhurrin => (S)-4-Hydroxymandelonitrile. Dhurrin + H2O <=> (S)-4-Hydroxymandelonitrile + beta-D-Glucose (R10035, EC 3.2.1.21). Catalysed by beta-glucosidase: BFO_0699, BFO_2182.
- Glycine <=> L-Serine. 5,10-Methylenetetrahydrofolate + Glycine + H2O <=> Tetrahydrofolate + L-Serine (R00945, EC 2.1.2.1). Catalysed by glycine hydroxymethyltransferase: glyA (BFO_1924).
- Prunasin => Mandelonitrile. Prunasin + H2O <=> Mandelonitrile + D-Glucose (R02558, EC 3.2.1.21). Catalysed by beta-glucosidase: BFO_0699, BFO_2182.
- Amygdalin => Prunasin. Prunasin + D-Glucose <=> Amygdalin + H2O (R02985, EC 3.2.1.21). Catalysed by beta-glucosidase: BFO_0699, BFO_2182.
- Lotaustralin => (2R)-2-Hydroxy-2-methylbutanenitrile. Lotaustralin + H2O <=> (2R)-2-Hydroxy-2-methylbutanenitrile + beta-D-Glucose (R10039, EC 3.2.1.21). Catalysed by beta-glucosidase: BFO_0699, BFO_2182.
- Linamarin => Acetone cyanohydrin. Linamarin + H2O <=> Acetone cyanohydrin + beta-D-Glucose (R10040, EC 3.2.1.21). Catalysed by beta-glucosidase: BFO_0699, BFO_2182.

Name of this pathway: Cyanoamino acid metabolism - Tannerella forsythia
KEGG pathway tfo00460
Class: Metabolism > Metabolism of other amino acids
